Riboflavin biosynthesis in Mariprofundus ferrinatatus

Class: Cofactor biosynthesis. Proteins placed by automatic annotation (unreviewed entries).

Sub-pathway: 2-hydroxy-3-oxobutyl phosphate from D-ribulose 5-phosphate
Step 1 of 1: 3,4-dihydroxy-2-butanone-4-phosphate synthase (EC 4.1.99.12); GTP cyclohydrolase II (EC 3.5.4.25). Genes: ribBA (Ga0123462_1403, A0A2K8LDA5)
  D-ribulose 5-phosphate = (2S)-2-hydroxy-3-oxobutyl phosphate + formate + H(+) [RHEA:18457]
  GTP + 4 H2O = 2,5-diamino-6-hydroxy-4-(5-phosphoribosylamino)-pyrimidine + formate + 2 phosphate + 3 H(+) [RHEA:23704]

Sub-pathway: 5-amino-6-(D-ribitylamino)uracil from GTP
Step 2 of 4: diaminohydroxyphosphoribosylaminopyrimidine deaminase (EC 3.5.4.26); 5-amino-6-(5-phosphoribosylamino)uracil reductase (EC 1.1.1.193). Genes: Ga0123462_0338 (A0A2K8L1U0)
  2,5-diamino-6-hydroxy-4-(5-phosphoribosylamino)-pyrimidine + H2O + H(+) = 5-amino-6-(5-phospho-D-ribosylamino)uracil + NH4(+) [RHEA:21868]
  5-amino-6-(5-phospho-D-ribitylamino)uracil + NADP(+) = 5-amino-6-(5-phospho-D-ribosylamino)uracil + NADPH + H(+) [RHEA:17845]

Sub-pathway: riboflavin from 2-hydroxy-3-oxobutyl phosphate and 5-amino-6-(D-ribitylamino)uracil
Step 1 of 2: 6,7-dimethyl-8-ribityllumazine synthase (EC 2.5.1.78). Genes: ribH (Ga0123462_1402, A0A2K8L4L2)
  (2S)-2-hydroxy-3-oxobutyl phosphate + 5-amino-6-(D-ribitylamino)uracil = 6,7-dimethyl-8-(1-D-ribityl)lumazine + phosphate + 2 H2O + H(+) [RHEA:26152]
